Organism: Congregibacter litoralis KT71. Proteins placed by automatic annotation (unreviewed entries).

Member: lipid IVA 3-deoxy-D-manno-octulosonic acid transferase (EC 2.4.99.12). Genes: KT71_04395 (A4A8X6)
  lipid IVA (E. coli) + CMP-3-deoxy-beta-D-manno-octulosonate = alpha-Kdo-(2->6)-lipid IVA (E. coli) + CMP + H(+) [RHEA:28066]

Pathway: LPS core biosynthesis (bacterial outer membrane biogenesis) in Congregibacter litoralis KT71.
